Isopentenyl diphosphate biosynthesis via DXP pathway in Bradyrhizobium nanningense

Class: Isoprenoid biosynthesis. Proteins placed by automatic annotation (unreviewed entries).

Sub-pathway: isopentenyl diphosphate from 1-deoxy-D-xylulose 5-phosphate
Step 1 of 6: 1-deoxy-D-xylulose-5-phosphate reductoisomerase (EC 1.1.1.267). Genes: dxr (XH99_18220, A0A4Q0S5I9)
  2-C-methyl-D-erythritol 4-phosphate + NADP(+) = 1-deoxy-D-xylulose 5-phosphate + NADPH + H(+) [RHEA:13717]
Step 3 of 6: 4-(cytidine 5'-diphospho)-2-C-methyl-D-erythritol kinase (EC 2.7.1.148). Genes: ispE (XH99_03835, A0A4Q0SFU6)
  4-CDP-2-C-methyl-D-erythritol + ATP = 4-CDP-2-C-methyl-D-erythritol 2-phosphate + ADP + H(+) [RHEA:18437]
Step 4 of 6: 2-C-methyl-D-erythritol 2,4-cyclodiphosphate synthase (EC 4.6.1.12); 2-C-methyl-D-erythritol 4-phosphate cytidylyltransferase (EC 2.7.7.60). Genes: ispDF (XH99_31540, A0A4Q0RVR1)
  4-CDP-2-C-methyl-D-erythritol 2-phosphate = 2-C-methyl-D-erythritol 2,4-cyclic diphosphate + CMP [RHEA:23864]
  2-C-methyl-D-erythritol 4-phosphate + CTP + H(+) = 4-CDP-2-C-methyl-D-erythritol + diphosphate [RHEA:13429]
Step 5 of 6: (E)-4-hydroxy-3-methylbut-2-enyl-diphosphate synthase (flavodoxin) (EC 1.17.7.3). Genes: ispG (XH99_36750, A0A4Q0RTI1)
  (2E)-4-hydroxy-3-methylbut-2-enyl diphosphate + oxidized [flavodoxin] + H2O + 2 H(+) = 2-C-methyl-D-erythritol 2,4-cyclic diphosphate + reduced [flavodoxin] [RHEA:43604]
Step 6 of 6: 4-hydroxy-3-methylbut-2-enyl diphosphate reductase (EC 1.17.7.4). Genes: ispH (XH99_18120, A0A4Q0S4M2), ispH (XH99_06180, A0A4Q0SHE9)
  dimethylallyl diphosphate + 2 oxidized [2Fe-2S]-[ferredoxin] + H2O = (2E)-4-hydroxy-3-methylbut-2-enyl diphosphate + 2 reduced [2Fe-2S]-[ferredoxin] + 2 H(+) [RHEA:24825]
  isopentenyl diphosphate + 2 oxidized [2Fe-2S]-[ferredoxin] + H2O = (2E)-4-hydroxy-3-methylbut-2-enyl diphosphate + 2 reduced [2Fe-2S]-[ferredoxin] + 2 H(+) [RHEA:24488]
